Organism: Halocynthiibacter styelae. Proteins placed by automatic annotation (unreviewed entries).

Member: acyl phosphate:glycerol-3-phosphate acyltransferase (EC 2.3.1.275). Genes: plsY (H1D41_08635, A0A8J7IMY7)
  an acyl phosphate + sn-glycerol 3-phosphate = a 1-acyl-sn-glycero-3-phosphate + phosphate [RHEA:34075]
Member: phosphate acyltransferase (EC 2.3.1.274). Genes: plsX (H1D41_00505, A0A8J7ITN8)
  a fatty acyl-[ACP] + phosphate = an acyl phosphate + holo-[ACP] [RHEA:42292]

Pathway: phospholipid metabolism (lipid metabolism) in Halocynthiibacter styelae.
